Protein biosynthesis > aminoacyl-tRNA synthetase activities > tryptophan-tRNA ligase
Daucus carota, MapMan bin assignment (PLAZA 5.0)

Identifier: 17.2.20
Parent bin: Protein biosynthesis > aminoacyl-tRNA synthetase activities

Genes assigned to this bin (2):
- DCAR_018521
- DCAR_018748
